Monobactam biosynthesis - Herbaspirillum huttiense
KEGG pathway hhf00261
Organism: Herbaspirillum huttiense (Prokaryotes > Bacteria > Betaproteobacteria > Herbaspirillum)
The steps and any description are KEGG's general ones. This genome's genes are matched to them by orthology.
Only part of this genome's gene assignments is listed here.
Class: Metabolism > Biosynthesis of other secondary metabolites

[Reactions]
* L-Aspartate => 4-Phospho-L-aspartate. ATP + L-Aspartate <=> ADP + 4-Phospho-L-aspartate (R00480, EC 2.7.2.4). Catalysed by aspartate kinase: E2K99_11190.
* Sulfate => Adenylyl sulfate. ATP + Sulfate <=> Diphosphate + Adenylyl sulfate (R00529, EC 2.7.7.4). Catalysed by sulfate adenylyltransferase subunit 1: E2K99_15985; sulfate adenylyltransferase subunit 2: cysD (E2K99_15980).
* Pyruvate + L-Aspartate 4-semialdehyde => (2S,4S)-4-Hydroxy-2,3,4,5-tetrahydrodipicolinate. L-Aspartate 4-semialdehyde + Pyruvate <=> (2S,4S)-4-Hydroxy-2,3,4,5-tetrahydrodipicolinate + H2O (R10147, EC 4.3.3.7). Catalysed by 4-hydroxy-tetrahydrodipicolinate synthase: E2K99_16870.
* (2S,4S)-4-Hydroxy-2,3,4,5-tetrahydrodipicolinate => 2,3,4,5-Tetrahydrodipicolinate. 2,3,4,5-Tetrahydrodipicolinate + NAD+ + H2O <=> (2S,4S)-4-Hydroxy-2,3,4,5-tetrahydrodipicolinate + NADH + H+ (R04198, EC 1.17.1.8). Catalysed by 4-hydroxy-tetrahydrodipicolinate reductase: dapB (E2K99_03375).
* (2S,4S)-4-Hydroxy-2,3,4,5-tetrahydrodipicolinate => 2,3,4,5-Tetrahydrodipicolinate. 2,3,4,5-Tetrahydrodipicolinate + NADP+ + H2O <=> (2S,4S)-4-Hydroxy-2,3,4,5-tetrahydrodipicolinate + NADPH + H+ (R04199, EC 1.17.1.8). Catalysed by 4-hydroxy-tetrahydrodipicolinate reductase: dapB.

[Other genes on the map]
* asd (E2K99_16970): aspartate-semialdehyde dehydrogenase [K00133; EC 1.2.1.11]
